Protoheme biosynthesis in Algicella marina

Class: Porphyrin-containing compound metabolism. Proteins placed by automatic annotation (unreviewed entries).

Sub-pathway: protoheme from protoporphyrin-IX
Step 1 of 1: protoporphyrin ferrochelatase (EC 4.98.1.1); coproporphyrin ferrochelatase (EC 4.99.1.9). Genes: hemH (GO499_17885, A0A6P1T2H5)
  heme b + 2 H(+) = protoporphyrin IX + Fe(2+) [RHEA:22584]
  Fe-coproporphyrin III + 2 H(+) = coproporphyrin III + Fe(2+) [RHEA:49572]
